Organism: Candidatus Accumulibacter regalis. Proteins placed by automatic annotation (unreviewed entries).

Sub-pathway: 7,8-dihydrofolate from 2-amino-4-hydroxy-6-hydroxymethyl-7,8-dihydropteridine diphosphate and 4-aminobenzoate
Step 2 of 2: tetrahydrofolate synthase (EC 6.3.2.17); dihydrofolate synthase (EC 6.3.2.12). Genes: folC (AW11_02313, A0A011RA25)
  (6S)-5,6,7,8-tetrahydrofolyl-(gamma-L-Glu)(n) + L-glutamate + ATP = (6S)-5,6,7,8-tetrahydrofolyl-(gamma-L-Glu)(n+1) + ADP + phosphate + H(+) [RHEA:10580]
  7,8-dihydropteroate + L-glutamate + ATP = 7,8-dihydrofolate + ADP + phosphate + H(+) [RHEA:23584]
  (6R)-5,10-methylenetetrahydrofolyl-(gamma-L-Glu)(n) + L-glutamate + ATP = (6R)-5,10-methylenetetrahydrofolyl-(gamma-L-Glu)(n+1) + ADP + phosphate + H(+) [RHEA:51912]
  10-formyltetrahydrofolyl-(gamma-L-Glu)(n) + L-glutamate + ATP = 10-formyltetrahydrofolyl-(gamma-L-Glu)(n+1) + ADP + phosphate + H(+) [RHEA:51904]

Sub-pathway: 5,6,7,8-tetrahydrofolate from 7,8-dihydrofolate
Step 1 of 1: dihydrofolate reductase (EC 1.5.1.3). Genes: folA (AW11_02984, A0A011R5Y1)
  (6S)-5,6,7,8-tetrahydrofolate + NADP(+) = 7,8-dihydrofolate + NADPH + H(+) [RHEA:15009]

Not placed at a step:
Other members. Genes: folK (AW11_04014, A0A011Q4K7)

Pathway: tetrahydrofolate biosynthesis (cofactor biosynthesis) in Candidatus Accumulibacter regalis.
